Glycerolipid metabolism in Cochlearius cochlearius

Class: Lipid metabolism. Proteins placed by automatic annotation (unreviewed entries).

Member: diacylglycerol kinase (ATP) (EC 2.7.1.107). Genes: Dgkd_1 (COCCOC_R14108, A0A7K8PV62)
  a 1,2-diacyl-sn-glycerol + ATP = a 1,2-diacyl-sn-glycero-3-phosphate + ADP + H(+) [RHEA:10272]
  1,2-di-(9Z-octadecenoyl)-sn-glycerol + ATP = 1,2-di-(9Z-octadecenoyl)-sn-glycero-3-phosphate + ADP + H(+) [RHEA:40327]
Member: diacylglycerol kinase (ATP) (EC 2.7.1.107). Genes: Dgki (COCCOC_R03930, A0A7K8PMZ5)
  a 1,2-diacyl-sn-glycerol + ATP = a 1,2-diacyl-sn-glycero-3-phosphate + ADP + H(+) [RHEA:10272]
  1,2-di-(9Z-octadecenoyl)-sn-glycerol + ATP = 1,2-di-(9Z-octadecenoyl)-sn-glycero-3-phosphate + ADP + H(+) [RHEA:40327]
  1-octadecanoyl-2-(5Z,8Z,11Z,14Z-eicosatetraenoyl)-sn-glycerol + ATP = 1-octadecanoyl-2-(5Z,8Z,11Z,14Z-eicosatetraenoyl)-sn-glycero-3-phosphate + ADP + H(+) [RHEA:40323]
Member: diacylglycerol kinase (ATP) (EC 2.7.1.107). Genes: Dgkh (COCCOC_R06827, A0A7K8PES9), Dgkd_0 (COCCOC_R07958, A0A7K8PMP1)
  1,2-di-(9Z-octadecenoyl)-sn-glycerol + ATP = 1,2-di-(9Z-octadecenoyl)-sn-glycero-3-phosphate + ADP + H(+) [RHEA:40327]
  a 1,2-diacyl-sn-glycerol + ATP = a 1,2-diacyl-sn-glycero-3-phosphate + ADP + H(+) [RHEA:10272]
Member: diacylglycerol kinase (ATP) (EC 2.7.1.107); ceramide kinase (EC 2.7.1.138); acylglycerol kinase (EC 2.7.1.94). Genes: Agk (COCCOC_R03931, A0A7K8PPF0)
  1,2-di-(9Z-octadecenoyl)-sn-glycerol + ATP = 1,2-di-(9Z-octadecenoyl)-sn-glycero-3-phosphate + ADP + H(+) [RHEA:40327]
  a 1,2-diacyl-sn-glycerol + ATP = a 1,2-diacyl-sn-glycero-3-phosphate + ADP + H(+) [RHEA:10272]
  a 2-acylglycerol + ATP = a 2-acyl-sn-glycerol 3-phosphate + ADP + H(+) [RHEA:39847]
  an N-acylsphing-4-enine + ATP = an N-acylsphing-4-enine 1-phosphate + ADP + H(+) [RHEA:17929]
  a 1-acyl-sn-glycerol + ATP = a 1-acyl-sn-glycero-3-phosphate + ADP + H(+) [RHEA:33747]
  1-(5Z,8Z,11Z,14Z-eicosatetraenoyl)-sn-glycerol + ATP = 1-(5Z,8Z,11Z,14Z-eicosatetraenoyl)-sn-glycero-3-phosphate + ADP + H(+) [RHEA:43328]
  a monoacylglycerol + ATP = a monoacyl-sn-glycero-3-phosphate + ADP + H(+) [RHEA:19293]
  1-(9Z-octadecenoyl)-sn-glycerol + ATP = 1-(9Z-octadecenoyl)-sn-glycero-3-phosphate + ADP + H(+) [RHEA:41079]
  1-hexadecanoyl-sn-glycerol + ATP = 1-hexadecanoyl-sn-glycero-3-phosphate + ADP + H(+) [RHEA:43308]
  N-(hexanoyl)sphing-4-enine + ATP = N-hexanoylsphing-4-enine 1-phosphate + ADP + H(+) [RHEA:43312]
  2-(5Z,8Z,11Z,14Z-eicosatetraenoyl)-glycerol + ATP = 2-(5Z,8Z,11Z,14Z-eicosatetraenoyl)-sn-glycero-3-phosphate + ADP + H(+) [RHEA:43316]
Member: diacylglycerol kinase (ATP) (EC 2.7.1.107); alkylglycerol kinase (EC 2.7.1.93). Genes: Dgkq (COCCOC_R10312, A0A7K8PWB6)
  1,2-di-(9Z-octadecenoyl)-sn-glycerol + ATP = 1,2-di-(9Z-octadecenoyl)-sn-glycero-3-phosphate + ADP + H(+) [RHEA:40327]
  a 1,2-diacyl-sn-glycerol + ATP = a 1,2-diacyl-sn-glycero-3-phosphate + ADP + H(+) [RHEA:10272]
  1-octadecanoyl-2-(5Z,8Z,11Z,14Z-eicosatetraenoyl)-sn-glycerol + ATP = 1-octadecanoyl-2-(5Z,8Z,11Z,14Z-eicosatetraenoyl)-sn-glycero-3-phosphate + ADP + H(+) [RHEA:40323]
  1-O-hexadecyl-sn-glycerol + ATP = 1-O-hexadecyl-sn-glycero-3-phosphate + ADP + H(+) [RHEA:41672]
  1-O-alkyl-2-acyl-sn-glycerol + ATP = 1-O-alkyl-2-acyl-sn-glycero-3-phosphate + ADP + H(+) [RHEA:44072]
  1-O-hexadecyl-2-acetyl-sn-glycerol + ATP = 1-O-hexadecyl-2-acetyl-sn-glycero-3-phosphate + ADP + H(+) [RHEA:41676]
  a 1-O-alkyl-sn-glycerol + ATP = a 1-O-alkyl-sn-glycero-3-phosphate + ADP + H(+) [RHEA:16937]
Member: diacylglycerol kinase (ATP) (EC 2.7.1.107); alkylglycerol kinase (EC 2.7.1.93). Genes: Dgkz (COCCOC_R12020, A0A7K8PAR0)
  1,2-di-(9Z-octadecenoyl)-sn-glycerol + ATP = 1,2-di-(9Z-octadecenoyl)-sn-glycero-3-phosphate + ADP + H(+) [RHEA:40327]
  a 1,2-diacyl-sn-glycerol + ATP = a 1,2-diacyl-sn-glycero-3-phosphate + ADP + H(+) [RHEA:10272]
  1-octadecanoyl-2-(5Z,8Z,11Z,14Z-eicosatetraenoyl)-sn-glycerol + ATP = 1-octadecanoyl-2-(5Z,8Z,11Z,14Z-eicosatetraenoyl)-sn-glycero-3-phosphate + ADP + H(+) [RHEA:40323]
  1,2-didecanoyl-sn-glycerol + ATP = 1,2-didecanoyl-sn-glycero-3-phosphate + ADP + H(+) [RHEA:43428]
  a 1-O-alkyl-sn-glycerol + ATP = a 1-O-alkyl-sn-glycero-3-phosphate + ADP + H(+) [RHEA:16937]
  1-O-alkyl-2-acyl-sn-glycerol + ATP = 1-O-alkyl-2-acyl-sn-glycero-3-phosphate + ADP + H(+) [RHEA:44072]
  1-O-hexadecyl-sn-glycerol + ATP = 1-O-hexadecyl-sn-glycero-3-phosphate + ADP + H(+) [RHEA:41672]
  1-O-hexadecyl-2-acetyl-sn-glycerol + ATP = 1-O-hexadecyl-2-acetyl-sn-glycero-3-phosphate + ADP + H(+) [RHEA:41676]
  1-O-hexadecyl-2-(5Z,8Z,11Z,14Z-eicosatetraenoyl)-sn-glycerol + ATP = 1-O-hexadecyl-2-(5Z,8Z,11Z,14Z-eicosatetraenoyl)-sn-glycero-3-phosphate + ADP + H(+) [RHEA:40403]
  1-hexadecanoyl-2-(9Z-octadecenoyl)-sn-glycerol + ATP = 1-hexadecanoyl-2-(9Z-octadecenoyl)-sn-glycero-3-phosphate + ADP + H(+) [RHEA:43416]
  1-O-hexadecyl-2-(9Z-octadecenoyl)-sn-glycerol + ATP = 1-O-hexadecyl-2-(9Z-octadecenoyl)-sn-glycero-3-phosphate + ADP + H(+) [RHEA:40407]
  1-hexadecanoyl-2-(5Z,8Z,11Z,14Z-eicosatetraenoyl)-sn-glycerol + ATP = 1-hexadecanoyl-2-(5Z,8Z,11Z,14Z-eicosatetraenoyl)-sn-glycero-3-phosphate + ADP + H(+) [RHEA:40335]
  1-eicosanoyl-2-(5Z,8Z,11Z,14Z)-eicosatetraenoyl-sn-glycerol + ATP = 1-eicosanoyl-2-(5Z,8Z,11Z,14Z)-eicosatetraenoyl-sn-glycero-3-phosphate + ADP + H(+) [RHEA:40331]
  1,2-di-(5Z,8Z,11Z,14Z)-eicosatetraenoyl-sn-glycerol + ATP = 1,2-di-(5Z,8Z,11Z,14Z)-eicosatetraenoyl-sn-glycero-3-phosphate + ADP + H(+) [RHEA:40351]
  1-octadecanoyl-2-(9Z-octadecenoyl)-sn-glycerol + ATP = 1-octadecanoyl-2-(9Z-octadecenoyl)-sn-glycero-3-phosphate + ADP + H(+) [RHEA:43424]
  1-octadecanoyl-2-(4Z,7Z,10Z,13Z,16Z,19Z-docosahexaenoyl)-sn-glycerol + ATP = 1-octadecanoyl-2-(4Z,7Z,10Z,13Z,16Z,19Z-docosahexaenoyl)-sn-glycero-3-phosphate + ADP + H(+) [RHEA:40359]
  1,2-ditetradecanoyl-sn-glycerol + ATP = 1,2-ditetradecanoyl-sn-glycero-3-phosphate + ADP + H(+) [RHEA:43444]
  1-(9Z-octadecenoyl)-2-hexadecanoyl-sn-glycerol + ATP = 1-(9Z)-octadecenoyl-2-hexadecanoyl-sn-glycero-3-phosphate + ADP + H(+) [RHEA:43420]
Member: diacylglycerol kinase (ATP) (EC 2.7.1.107). Genes: Dgke (COCCOC_R09851, A0A7K8PKQ6)
  1,2-di-(9Z-octadecenoyl)-sn-glycerol + ATP = 1,2-di-(9Z-octadecenoyl)-sn-glycero-3-phosphate + ADP + H(+) [RHEA:40327]
  a 1,2-diacyl-sn-glycerol + ATP = a 1,2-diacyl-sn-glycero-3-phosphate + ADP + H(+) [RHEA:10272]
  1-octadecanoyl-2-(9Z,12Z)-octadecadienoyl-sn-glycerol + ATP = 1-octadecanoyl-2-(9Z,12Z-octadecadienoyl)-sn-glycero-3-phosphate + ADP + H(+) [RHEA:40339]
  1,2-di-(5Z,8Z,11Z,14Z)-eicosatetraenoyl-sn-glycerol + ATP = 1,2-di-(5Z,8Z,11Z,14Z)-eicosatetraenoyl-sn-glycero-3-phosphate + ADP + H(+) [RHEA:40351]
  1-eicosanoyl-2-(5Z,8Z,11Z,14Z)-eicosatetraenoyl-sn-glycerol + ATP = 1-eicosanoyl-2-(5Z,8Z,11Z,14Z)-eicosatetraenoyl-sn-glycero-3-phosphate + ADP + H(+) [RHEA:40331]
  1-hexadecanoyl-2-(5Z,8Z,11Z,14Z-eicosatetraenoyl)-sn-glycerol + ATP = 1-hexadecanoyl-2-(5Z,8Z,11Z,14Z-eicosatetraenoyl)-sn-glycero-3-phosphate + ADP + H(+) [RHEA:40335]
  1,2-di-(9Z,12Z-octadecadienoyl)-sn-glycerol + ATP = 1,2-di-(9Z,12Z-octadecadienoyl)-sn-glycero-3-phosphate + ADP + H(+) [RHEA:40355]
